One subsystem of EMBL GEMs Streptomyces leeuwenhoekii C34 DSM 42122 NRRL B 24963, a genome-scale metabolic model of Streptomyces leeuwenhoekii C34 DSM 42122 NRRL B 24963: 102 reactions and 23 genes.
The model file names no subsystems; reactions are grouped by the subsystem or pathway that their identifiers have in BiGG, VMH, KEGG or MetaCyc, so a group may be only a fragment of its pathway.

reaction | equation | compartment | EC | gene rule | PMID
2-acyl-glycerophospho-ethanolamine acyltransferase (n-C12:0) | 2-Acyl-sn-glycero-3-phosphoethanolamine (n-C12:0) + ATP + Dodecanoate (n-C12:0) -> AMP + Phosphatidylethanolamine (didodecanoyl, n-C12:0) + Diphosphate | cytosol | - | WP_029386373.1 or WP_049976909.1 | -
2-acyl-glycerophospho-ethanolamine acyltransferase (n-C14:0) | 2-Acyl-sn-glycero-3-phosphoethanolamine (n-C14:0) + ATP + Tetradecanoate (n-C14:0) -> AMP + Phosphatidylethanolamine (ditetradecanoyl, n-C14:0) + Diphosphate | cytosol | - | WP_029386373.1 or WP_049976909.1 | -
2-acyl-glycerophospho-ethanolamine acyltransferase (n-C14:1) | 2-Acyl-sn-glycero-3-phosphoethanolamine (n-C14:1) + ATP + Tetradecenoate (n-C14:1) -> AMP + Phosphatidylethanolamine (ditetradec-7-enoyl, n-C14:1) + Diphosphate | cytosol | - | WP_029386373.1 or WP_049976909.1 | -
2-acyl-glycerophospho-ethanolamine acyltransferase (n-C18:1) | 2-Acyl-sn-glycero-3-phosphoethanolamine (n-C18:1) + ATP + Octadecenoate (n-C18:1) -> AMP + Phosphatidylethanolamine (dioctadec-11-enoyl, n-C18:1) + Diphosphate | cytosol | - | WP_029386373.1 or WP_049976909.1 | -
2-acyl-glycerophospho-glycerol acyltransferase (n-C12:0) | 2-Acyl-sn-glycero-3-phosphoglycerol (n-C12:0) + ATP + Dodecanoate (n-C12:0) -> AMP + Phosphatidylglycerol (didodecanoyl, n-C12:0) + Diphosphate | cytosol | - | WP_029386373.1 or WP_049976909.1 | -
2-acyl-glycerophospho-glycerol acyltransferase (n-C14:0) | 2-Acyl-sn-glycero-3-phosphoglycerol (n-C14:0) + ATP + Tetradecanoate (n-C14:0) -> AMP + Phosphatidylglycerol (ditetradecanoyl, n-C14:0) + Diphosphate | cytosol | - | WP_029386373.1 or WP_049976909.1 | -
2-acyl-glycerophospho-glycerol acyltransferase (n-C14:1) | 2-Acyl-sn-glycero-3-phosphoglycerol (n-C14:1) + ATP + Tetradecenoate (n-C14:1) -> AMP + Phosphatidylglycerol (ditetradec-7-enoyl, n-C14:1) + Diphosphate | cytosol | - | WP_029386373.1 or WP_049976909.1 | -
2-acyl-glycerophospho-glycerol acyltransferase (n-C18:1) | 2-Acyl-sn-glycero-3-phosphoglycerol (n-C18:1) + ATP + Octadecenoate (n-C18:1) -> AMP + Phosphatidylglycerol (dioctadec-11-enoyl, n-C18:1) + Diphosphate | cytosol | - | WP_029386373.1 or WP_049976909.1 | -
Aldose reductase (acetol) | Acetol + H+ + NADH -> (R)-Propane-1,2-diol + NAD+ | cytosol | - | - | -
Diacylglycerol kinase (n-C12:0) | 1,2-Diacyl-sn-glycerol (didodecanoyl, n-C12:0) + ATP -> ADP + H+ + 1,2-didodecanoyl-sn-glycerol 3-phosphate | cytosol | - | WP_029383211.1 | -
CDP-diacylglycerol synthetase (n-C12:0) | CTP + H+ + 1,2-didodecanoyl-sn-glycerol 3-phosphate -> CDP-1,2-didodecanoylglycerol + Diphosphate | cytosol | 2.7.7.41 | - | -
Phosphatidylglycerol synthase (n-C12:0) | CDP-1,2-didodecanoylglycerol + Glycerol 3-phosphate -> CMP + H+ + Phosphatidylglycerophosphate (didodecanoyl, n-C12:0) | cytosol | 2.7.8.5 | - | -
Diacylglycerol kinase (n-C14:0) | 1,2-Diacyl-sn-glycerol (ditetradecanoyl, n-C14:0) + ATP -> ADP + H+ + 1,2-ditetradecanoyl-sn-glycerol 3-phosphate | cytosol | - | WP_029383211.1 | -
CDP-diacylglycerol synthetase (n-C14:0) | CTP + H+ + 1,2-ditetradecanoyl-sn-glycerol 3-phosphate -> CDP-1,2-ditetradecanoylglycerol + Diphosphate | cytosol | 2.7.7.41 | - | -
Phosphatidylglycerol synthase (n-C14:0) | CDP-1,2-ditetradecanoylglycerol + Glycerol 3-phosphate -> CMP + H+ + Phosphatidylglycerophosphate (ditetradecanoyl, n-C14:0) | cytosol | - | - | -
Diacylglycerol kinase (n-C14:1) | 1,2-Diacyl-sn-glycerol (ditetradec-7-enoyl, n-C14:1) + ATP -> ADP + H+ + 1,2-ditetradec-7-enoyl-sn-glycerol 3-phosphate | cytosol | - | WP_029383211.1 | -
CDP-diacylglycerol synthetase (n-C14:1) | CTP + H+ + 1,2-ditetradec-7-enoyl-sn-glycerol 3-phosphate -> CDP-1,2-ditetradec-7-enoylglycerol + Diphosphate | cytosol | 2.7.7.41 | - | -
Phosphatidylglycerol synthase (n-C14:1) | CDP-1,2-ditetradec-7-enoylglycerol + Glycerol 3-phosphate -> CMP + H+ + Phosphatidylglycerophosphate (ditetradec-7-enoyl, n-C14:1) | cytosol | - | - | -
Diacylglycerol kinase (n-C16:1) | 1,2-Diacyl-sn-glycerol (dihexadec-9-enoyl, n-C16:1) + ATP -> ADP + H+ + 1,2-dihexadec-9-enoyl-sn-glycerol 3-phosphate | cytosol | - | WP_029383211.1 | -
CDP-diacylglycerol synthetase (n-C16:1) | CTP + H+ + 1,2-dihexadec-9-enoyl-sn-glycerol 3-phosphate -> CDP-1,2-dihexadec-9-enoylglycerol + Diphosphate | cytosol | 2.7.7.41 | WP_099053770.1 | -
Phosphatidylglycerol synthase (n-C16:1) | CDP-1,2-dihexadec-9-enoylglycerol + Glycerol 3-phosphate -> CMP + H+ + Phosphatidylglycerophosphate (dihexadec-9-enoyl, n-C16:1) | cytosol | 2.7.8.5 | - | -
Phosphatidylglycerol phosphate phosphatase (n-C16:1) | H2O + Phosphatidylglycerophosphate (dihexadec-9-enoyl, n-C16:1) -> Phosphatidylglycerol (dihexadec-9-enoyl, n-C16:1) + Phosphate | cytosol | 3.1.3.27 | - | -
Diacylglycerol kinase (n-C18:0) | 1,2-Diacyl-sn-glycerol (dioctadecanoyl, n-C18:0) + ATP -> ADP + H+ + 1,2-dioctadecanoyl-sn-glycerol 3-phosphate | cytosol | - | WP_029383211.1 | -
CDP-diacylglycerol synthetase (n-C18:0) | CTP + H+ + 1,2-dioctadecanoyl-sn-glycerol 3-phosphate -> CDP-1,2-dioctadecanoylglycerol + Diphosphate | cytosol | 2.7.7.41 | WP_099053770.1 | -
Phosphatidylserine syntase (n-C18:0) | CDP-1,2-dioctadecanoylglycerol + L-Serine -> CMP + H+ + Phosphatidylserine (dioctadecanoyl, n-C18:0) | cytosol | 2.7.8.8 | - | -
Phosphatidylserine decarboxylase (n-C18:0) | H+ + Phosphatidylserine (dioctadecanoyl, n-C18:0) -> CO2 + Phosphatidylethanolamine (dioctadecanoyl, n-C18:0) | cytosol | 4.1.1.65 | - | -
Diacylglycerol kinase (n-C18:1) | 1,2-Diacyl-sn-glycerol (dioctadec-11-enoyl, n-C18:1) + ATP -> ADP + H+ + 1,2-dioctadec-11-enoyl-sn-glycerol 3-phosphate | cytosol | - | WP_029383211.1 | -
CDP-diacylglycerol synthetase (n-C18:1) | CTP + H+ + 1,2-dioctadec-11-enoyl-sn-glycerol 3-phosphate -> CDP-1,2-dioctadec-11-enoylglycerol + Diphosphate | cytosol | 2.7.7.41 | WP_099053770.1 | -
Phosphatidylglycerol synthase (n-C18:1) | CDP-1,2-dioctadec-11-enoylglycerol + Glycerol 3-phosphate -> CMP + H+ + Phosphatidylglycerophosphate (dioctadec-11-enoyl, n-C18:1) | cytosol | 2.7.8.5 | - | -
Phosphatidylglycerol phosphate phosphatase (n-C18:1) | H2O + Phosphatidylglycerophosphate (dioctadec-11-enoyl, n-C18:1) -> Phosphatidylglycerol (dioctadec-11-enoyl, n-C18:1) + Phosphate | cytosol | 3.1.3.27 | - | -
Lysophospholipase L2 (2-acylglycerophosphoethanolamine, n-C16:0) | 2-Acyl-sn-glycero-3-phosphoethanolamine (n-C16:0) + H2O -> Sn-Glycero-3-phosphoethanolamine + H+ + Hexadecanoate (n-C16:0) | cytosol | 3.1.1.5 | WP_029382776.1 | -
Glycerophosphodiester phosphodiesterase (Glycerophosphoethanolamine) | Sn-Glycero-3-phosphoethanolamine + H2O -> Ethanolamine + Glycerol 3-phosphate + H+ | cytosol | 3.1.4.46 | WP_029382992.1 or WP_029383741.1 or WP_029384313.1 or WP_029386227.1 or WP_099053780.1 | -
Glycerol-3-phosphate acyltransferase (C12:0) | Dodecanoyl-ACP (n-C12:0ACP) + Glycerol 3-phosphate -> 1-dodecanoyl-sn-glycerol 3-phosphate + Acyl carrier protein | cytosol | 2.3.1.15 | - | -
1-tetradecanoyl-sn-glycerol 3-phosphate O-acyltransferase (n-C12:0) | 1-dodecanoyl-sn-glycerol 3-phosphate + Dodecanoyl-ACP (n-C12:0ACP) -> Acyl carrier protein + 1,2-didodecanoyl-sn-glycerol 3-phosphate | cytosol | 2.3.1.51 | WP_049976926.1 | -
Glycerol-3-phosphate acyltransferase (C14:0) | Glycerol 3-phosphate + Myristoyl-ACP (n-C14:0ACP) -> 1-tetradecanoyl-sn-glycerol 3-phosphate + Acyl carrier protein | cytosol | 2.3.1.15 | - | -
1-tetradecanoyl-sn-glycerol 3-phosphate O-acyltransferase (n-C14:0) | 1-tetradecanoyl-sn-glycerol 3-phosphate + Myristoyl-ACP (n-C14:0ACP) -> Acyl carrier protein + 1,2-ditetradecanoyl-sn-glycerol 3-phosphate | cytosol | 2.3.1.51 | WP_049976926.1 | -
Glycerol-3-phosphate acyltransferase (C16:0) | Glycerol 3-phosphate + Palmitoyl-ACP (n-C16:0ACP) -> 1-hexadecanoyl-sn-glycerol 3-phosphate + Acyl carrier protein | cytosol | 2.3.1.15 | - | -
1-hexadecanoyl-sn-glycerol 3-phosphate O-acyltransferase (n-C16:0) | 1-hexadecanoyl-sn-glycerol 3-phosphate + Palmitoyl-ACP (n-C16:0ACP) -> Acyl carrier protein + 1,2-dihexadecanoyl-sn-glycerol 3-phosphate | cytosol | 2.3.1.51 | WP_029383354.1 or WP_049976926.1 | -
CDP-diacylglycerol synthetase (n-C16:0) | CTP + H+ + 1,2-dihexadecanoyl-sn-glycerol 3-phosphate -> CDP-1,2-dihexadecanoylglycerol + Diphosphate | cytosol | 2.7.7.41 | WP_047121705.1 or WP_099053770.1 | -
CDPPT160 | CDP-1,2-dihexadecanoylglycerol + Myo-Inositol -> CMP + H+ + Phosphatidyl 1D myo inositol | cytosol | - | WP_078648153.1 | -
Phosphatidylglycerol synthase (n-C16:0) | CDP-1,2-dihexadecanoylglycerol + Glycerol 3-phosphate -> CMP + H+ + Phosphatidylglycerophosphate (dihexadecanoyl, n-C16:0) | cytosol | 2.7.8.5 | WP_029382730.1 or WP_029384096.1 | -
Phosphatidylserine syntase (n-C16:0) | CDP-1,2-dihexadecanoylglycerol + L-Serine -> CMP + H+ + Phosphatidylserine (dihexadecanoyl, n-C16:0) | cytosol | 2.7.8.8 | - | -
Phosphatidylserine decarboxylase (n-C16:0) | H+ + Phosphatidylserine (dihexadecanoyl, n-C16:0) -> CO2 + Phosphatidylethanolamine (dihexadecanoyl, n-C16:0) | cytosol | 4.1.1.65 | - | -
Phosphatidate phosphatase (n-C16:0) | H2O + 1,2-dihexadecanoyl-sn-glycerol 3-phosphate -> 1,2-Diacyl-sn-glycerol (dihexadecanoyl, n-C16:0) + Phosphate | cytosol | 3.1.3.4 | WP_029386512.1 | -
Diacylglycerol kinase (n-C16:0) | 1,2-Diacyl-sn-glycerol (dihexadecanoyl, n-C16:0) + ATP -> ADP + H+ + 1,2-dihexadecanoyl-sn-glycerol 3-phosphate | cytosol | 2.7.1.107 | WP_029383211.1 or WP_029384035.1 | -
Glycerol-3-phosphate acyltransferase (C16:1) | Glycerol 3-phosphate + Cis-hexadec-9-enoyl-[acyl-carrier protein] (n-C16:1) -> 1-hexadec-9-enoyl-sn-glycerol 3-phosphate + Acyl carrier protein | cytosol | 2.3.1.15 | - | -
1-hexadec-7-enoyl-sn-glycerol 3-phosphate O-acyltransferase (n-C16:1) | 1-hexadec-9-enoyl-sn-glycerol 3-phosphate + Cis-hexadec-9-enoyl-[acyl-carrier protein] (n-C16:1) -> Acyl carrier protein + 1,2-dihexadec-9-enoyl-sn-glycerol 3-phosphate | cytosol | 2.3.1.51 | WP_049976926.1 | -
Glycerol-3-phosphate acyltransferase (C18:0) | Glycerol 3-phosphate + Octadecanoyl-ACP (n-C18:0ACP) -> 1-octadecanoyl-sn-glycerol 3-phosphate + Acyl carrier protein | cytosol | 2.3.1.15 | - | -
1-octadecanoyl-sn-glycerol 3-phosphate O-acyltransferase (n-C18:0) | 1-octadecanoyl-sn-glycerol 3-phosphate + Octadecanoyl-ACP (n-C18:0ACP) -> Acyl carrier protein + 1,2-dioctadecanoyl-sn-glycerol 3-phosphate | cytosol | 2.3.1.51 | WP_049976926.1 | -
Glycerol-3-phosphate acyltransferase (C18:1) | Glycerol 3-phosphate + Cis-octadec-11-enoyl-[acyl-carrier protein] (n-C18:1) -> 1-octadec-11-enoyl-sn-glycerol 3-phosphate + Acyl carrier protein | cytosol | 2.3.1.15 | - | -
1-octadec-7-enoyl-sn-glycerol 3-phosphate O-acyltransferase (n-C18:1) | 1-octadec-11-enoyl-sn-glycerol 3-phosphate + Cis-octadec-11-enoyl-[acyl-carrier protein] (n-C18:1) -> Acyl carrier protein + 1,2-dioctadec-11-enoyl-sn-glycerol 3-phosphate | cytosol | 2.3.1.51 | WP_049976926.1 | -
Glycerol-3-phosphate dehydrogenase (NAD) | Glycerol 3-phosphate + NAD+ <-> Dihydroxyacetone phosphate + H+ + NADH | cytosol | 1.1.1.94 | WP_029382148.1 or WP_029384515.1 or WP_047121472.1 or WP_079025155.1 | -
2-acyl-glycerophospho-ethanolamine acyltransferase (n-C16:0) | 2-Acyl-sn-glycero-3-phosphoethanolamine (n-C16:0) + ATP + Hexadecanoate (n-C16:0) -> AMP + Phosphatidylethanolamine (dihexadecanoyl, n-C16:0) + Diphosphate | cytosol | 2.3.1.40 | WP_029386373.1 or WP_049976909.1 | -
2-acyl-glycerophospho-glycerol acyltransferase (n-C16:0) | 2-Acyl-sn-glycero-3-phosphoglycerol (n-C16:0) + ATP + Hexadecanoate (n-C16:0) -> AMP + Phosphatidylglycerol (dihexadecanoyl, n-C16:0) + Diphosphate | cytosol | - | WP_029386373.1 or WP_049976909.1 | -
Lysophospholipase L2 (2-acylglycerophosphoethanolamine, n-C18:0) | 2-Acyl-sn-glycero-3-phosphoethanolamine (n-C18:0) + H2O -> Sn-Glycero-3-phosphoethanolamine + H+ + Octadecanoate (n-C18:0) | cytosol | 3.1.1.5 | WP_029382776.1 | -
2-acyl-glycerophospho-ethanolamine acyltransferase (n-C18:0) | 2-Acyl-sn-glycero-3-phosphoethanolamine (n-C18:0) + ATP + Octadecanoate (n-C18:0) -> AMP + Phosphatidylethanolamine (dioctadecanoyl, n-C18:0) + Diphosphate | cytosol | 2.3.1.40 | WP_029386373.1 or WP_049976909.1 | -
2-acyl-glycerophospho-glycerol acyltransferase (n-C18:0) | 2-Acyl-sn-glycero-3-phosphoglycerol (n-C18:0) + ATP + Octadecanoate (n-C18:0) -> AMP + Phosphatidylglycerol (dioctadecanoyl, n-C18:0) + Diphosphate | cytosol | - | WP_029386373.1 or WP_049976909.1 | -
Lysophospholipase L2 (2-acylglycerophosphoglycerol, n-C16:1) | 2-Acyl-sn-glycero-3-phosphoglycerol (n-C16:1) + H2O -> Glycerophosphoglycerol + H+ + Hexadecenoate (n-C16:1) | cytosol | - | - | -
Glycerophosphodiester phosphodiesterase (Glycerophosphoglycerol) | Glycerophosphoglycerol + H2O -> Glycerol + Glycerol 3-phosphate + H+ | cytosol | 3.1.4.46 | WP_029383741.1 | -
2-acyl-glycerophospho-ethanolamine acyltransferase (n-C16:1) | 2-Acyl-sn-glycero-3-phosphoethanolamine (n-C16:1) + ATP + Hexadecenoate (n-C16:1) -> AMP + Phosphatidylethanolamine (dihexadec-9enoyl, n-C16:1) + Diphosphate | cytosol | - | WP_029386373.1 or WP_049976909.1 | -
2-acyl-glycerophospho-glycerol acyltransferase (n-C16:1) | 2-Acyl-sn-glycero-3-phosphoglycerol (n-C16:1) + ATP + Hexadecenoate (n-C16:1) -> AMP + Phosphatidylglycerol (dihexadec-9-enoyl, n-C16:1) + Diphosphate | cytosol | - | WP_029386373.1 or WP_049976909.1 | -
Phosphatidate phosphatase (periplasmic, n-C16:1) | H2O + 1,2-dihexadec-9-enoyl-sn-glycerol 3-phosphate -> 1,2-Diacyl-sn-glycerol (dihexadec-9-enoyl, n-C16:1) + Phosphate | periplasm | - | - | -
Phosphatidate phosphatase (periplasmic, n-C18:0) | H2O + 1,2-dioctadecanoyl-sn-glycerol 3-phosphate -> 1,2-Diacyl-sn-glycerol (dioctadecanoyl, n-C18:0) + Phosphate | periplasm | - | - | -
Phosphatidylglycerol phosphate phosphatase (periplasm, n-C14:0) | H2O + Phosphatidylglycerophosphate (didodecanoyl, n-C12:0) -> Phosphatidylglycerol (didodecanoyl, n-C12:0) + Phosphate | periplasm | 3.1.3.27 | - | -
Cardiolipin synthase (periplasmic, n-C12:0) | 2 Phosphatidylglycerol (didodecanoyl, n-C12:0) <-> Cardiolipin (tetradodecanoyl, n-C12:0) + Glycerol | periplasm | - | WP_078648195.1 | -
Cardiolipin hydrolase (periplasm, n-C12:0) | Cardiolipin (tetradodecanoyl, n-C12:0) + H2O -> H+ + 1,2-didodecanoyl-sn-glycerol 3-phosphate + Phosphatidylglycerol (didodecanoyl, n-C12:0) | periplasm | - | - | -
Phosphatidate phosphatase (periplasmic, n-C12:0) | H2O + 1,2-didodecanoyl-sn-glycerol 3-phosphate -> 1,2-Diacyl-sn-glycerol (didodecanoyl, n-C12:0) + Phosphate | periplasm | - | - | -
Phospholipase A2 (phosphatidate, n-C12:0) (periplasm) | H2O + 1,2-didodecanoyl-sn-glycerol 3-phosphate -> 1-dodecanoyl-sn-glycerol 3-phosphate + Dodecanoate (n-C12:0) + H+ | periplasm | 3.1.1.4 | - | -
Lysophospholipase L1 (2-acylglycerophosphotidate, n-C12:0) (periplasm) | 1-dodecanoyl-sn-glycerol 3-phosphate + H2O -> Dodecanoate (n-C12:0) + Glycerol 3-phosphate + H+ | periplasm | 3.1.1.5 | - | -
Phospholipase A1 (phosphatidylglycerol, n-C12:0) (periplasm) | H2O + Phosphatidylglycerol (didodecanoyl, n-C12:0) -> 2-Acyl-sn-glycero-3-phosphoglycerol (n-C12:0) + Dodecanoate (n-C12:0) + H+ | periplasm | - | - | -
Cardiolipin synthase (periplasmic, n-C14:0) | 2 Phosphatidylglycerol (ditetradecanoyl, n-C14:0) <-> Cardiolipin (tetratetradecanoyl, n-C14:0) + Glycerol | periplasm | - | WP_078648195.1 | -
Cardiolipin hydrolase (periplasm, n-C14:0) | Cardiolipin (tetratetradecanoyl, n-C14:0) + H2O -> H+ + 1,2-ditetradecanoyl-sn-glycerol 3-phosphate + Phosphatidylglycerol (ditetradecanoyl, n-C14:0) | periplasm | - | - | -
Phosphatidate phosphatase (periplasmic, n-C14:0) | H2O + 1,2-ditetradecanoyl-sn-glycerol 3-phosphate -> 1,2-Diacyl-sn-glycerol (ditetradecanoyl, n-C14:0) + Phosphate | periplasm | - | - | -
Phospholipase A2 (phosphatidate, n-C14:0) (periplasm) | H2O + 1,2-ditetradecanoyl-sn-glycerol 3-phosphate -> 1-tetradecanoyl-sn-glycerol 3-phosphate + H+ + Tetradecanoate (n-C14:0) | periplasm | 3.1.1.4 | - | -
Lysophospholipase L1 (2-acylglycerophosphotidate, n-C14:0) (periplasm) | 1-tetradecanoyl-sn-glycerol 3-phosphate + H2O -> Glycerol 3-phosphate + H+ + Tetradecanoate (n-C14:0) | periplasm | 3.1.1.5 | - | -
Phospholipase A1 (phosphatidylglycerol, n-C14:0) (periplasm) | H2O + Phosphatidylglycerol (ditetradecanoyl, n-C14:0) -> 2-Acyl-sn-glycero-3-phosphoglycerol (n-C14:0) + H+ + Tetradecanoate (n-C14:0) | periplasm | - | - | -
Cardiolipin synthase (periplasmic, n-C14:1) | 2 Phosphatidylglycerol (ditetradec-7-enoyl, n-C14:1) <-> Cardiolipin (tetratetradec-7-enoyl, n-C14:1) + Glycerol | periplasm | - | WP_078648195.1 | -
Cardiolipin hydrolase (periplasm, n-C14:1) | Cardiolipin (tetratetradec-7-enoyl, n-C14:1) + H2O -> H+ + 1,2-ditetradec-7-enoyl-sn-glycerol 3-phosphate + Phosphatidylglycerol (ditetradec-7-enoyl, n-C14:1) | periplasm | - | - | -
Phosphatidate phosphatase (periplasmic, n-C14:1) | H2O + 1,2-ditetradec-7-enoyl-sn-glycerol 3-phosphate -> 1,2-Diacyl-sn-glycerol (ditetradec-7-enoyl, n-C14:1) + Phosphate | periplasm | - | - | -
Phospholipase A1 (phosphatidylglycerol, n-C14:1) (periplasm) | H2O + Phosphatidylglycerol (ditetradec-7-enoyl, n-C14:1) -> 2-Acyl-sn-glycero-3-phosphoglycerol (n-C14:1) + H+ + Tetradecenoate (n-C14:1) | periplasm | - | - | -
Cardiolipin synthase (periplasmic, n-C16:0) | 2 Phosphatidylglycerol (dihexadecanoyl, n-C16:0) <-> Cardiolipin (tetrahexadecanoyl, n-C16:0) + Glycerol | periplasm | - | WP_078648195.1 | -
Cardiolipin hydrolase (periplasm, n-C16:0) | Cardiolipin (tetrahexadecanoyl, n-C16:0) + H2O -> H+ + 1,2-dihexadecanoyl-sn-glycerol 3-phosphate + Phosphatidylglycerol (dihexadecanoyl, n-C16:0) | periplasm | - | - | -
Phosphatidate phosphatase (periplasmic, n-C16:0) | H2O + 1,2-dihexadecanoyl-sn-glycerol 3-phosphate -> 1,2-Diacyl-sn-glycerol (dihexadecanoyl, n-C16:0) + Phosphate | periplasm | 3.1.3.4 | - | -
Phospholipase A1 (phosphatidylglycerol, n-C16:0) (periplasm) | H2O + Phosphatidylglycerol (dihexadecanoyl, n-C16:0) -> 2-Acyl-sn-glycero-3-phosphoglycerol (n-C16:0) + H+ + Hexadecanoate (n-C16:0) | periplasm | - | - | -
Cardiolipin synthase (periplasmic, n-C18:1) | 2 Phosphatidylglycerol (dioctadec-11-enoyl, n-C18:1) <-> Cardiolipin (tetraoctadec-11-enoyl, n-C18:1) + Glycerol | periplasm | - | WP_078648195.1 | -
Cardiolipin hydrolase (periplasm, n-C18:1) | Cardiolipin (tetraoctadec-11-enoyl, n-C18:1) + H2O -> H+ + 1,2-dioctadec-11-enoyl-sn-glycerol 3-phosphate + Phosphatidylglycerol (dioctadec-11-enoyl, n-C18:1) | periplasm | - | - | -
Phosphatidate phosphatase (periplasmic, n-C18:1) | H2O + 1,2-dioctadec-11-enoyl-sn-glycerol 3-phosphate -> 1,2-Diacyl-sn-glycerol (dioctadec-11-enoyl, n-C18:1) + Phosphate | periplasm | - | - | -
Phospholipase A2 (phosphatidate, n-C18:1) (periplasm) | H2O + 1,2-dioctadec-11-enoyl-sn-glycerol 3-phosphate -> 1-octadec-11-enoyl-sn-glycerol 3-phosphate + H+ + Octadecenoate (n-C18:1) | periplasm | - | - | -
Lysophospholipase L1 (2-acylglycerophosphotidate, n-C18:1) (periplasm) | 1-octadec-11-enoyl-sn-glycerol 3-phosphate + H2O -> Glycerol 3-phosphate + H+ + Octadecenoate (n-C18:1) | periplasm | - | - | -
Phospholipase A1 (phosphatidylglycerol, n-C18:1) (periplasm) | H2O + Phosphatidylglycerol (dioctadec-11-enoyl, n-C18:1) -> 2-Acyl-sn-glycero-3-phosphoglycerol (n-C18:1) + H+ + Octadecenoate (n-C18:1) | periplasm | - | - | -
Phosphatidylglycerol phosphate phosphatase (periplasm, n-C14:0) | H2O + Phosphatidylglycerophosphate (ditetradecanoyl, n-C14:0) -> Phosphatidylglycerol (ditetradecanoyl, n-C14:0) + Phosphate | periplasm | - | - | -
Phosphatidylglycerol phosphate phosphatase (periplasm, n-C14:1) | H2O + Phosphatidylglycerophosphate (ditetradec-7-enoyl, n-C14:1) -> Phosphatidylglycerol (ditetradec-7-enoyl, n-C14:1) + Phosphate | periplasm | - | - | -
Phosphatidylglycerol phosphate phosphatase (periplasm, n-C16:0) | H2O + Phosphatidylglycerophosphate (dihexadecanoyl, n-C16:0) -> Phosphatidylglycerol (dihexadecanoyl, n-C16:0) + Phosphate | periplasm | 3.1.3.27 | - | -
Phospholipase A1 (phosphatidylethanolamine, n-C12:0) (periplasm) | H2O + Phosphatidylethanolamine (didodecanoyl, n-C12:0) -> 2-Acyl-sn-glycero-3-phosphoethanolamine (n-C12:0) + Dodecanoate (n-C12:0) + H+ | periplasm | - | - | -
Phospholipase A1 (phosphatidylethanolamine, n-C14:0) (periplasm) | H2O + Phosphatidylethanolamine (ditetradecanoyl, n-C14:0) -> 2-Acyl-sn-glycero-3-phosphoethanolamine (n-C14:0) + H+ + Tetradecanoate (n-C14:0) | periplasm | - | - | -
Phospholipase A1 (phosphatidylethanolamine, n-C14:1) (periplasm) | H2O + Phosphatidylethanolamine (ditetradec-7-enoyl, n-C14:1) -> 2-Acyl-sn-glycero-3-phosphoethanolamine (n-C14:1) + H+ + Tetradecenoate (n-C14:1) | periplasm | - | - | -
Phospholipase A1 (phosphatidylethanolamine, n-C16:0) (periplasm) | H2O + Phosphatidylethanolamine (dihexadecanoyl, n-C16:0) -> 2-Acyl-sn-glycero-3-phosphoethanolamine (n-C16:0) + H+ + Hexadecanoate (n-C16:0) | periplasm | 3.1.1.32 | - | -
Phospholipase A1 (phosphatidylethanolamine, n-C16:1) (periplasm) | H2O + Phosphatidylethanolamine (dihexadec-9enoyl, n-C16:1) -> 2-Acyl-sn-glycero-3-phosphoethanolamine (n-C16:1) + H+ + Hexadecenoate (n-C16:1) | periplasm | - | - | -
Phospholipase A1 (phosphatidylethanolamine, n-C18:0) (periplasm) | H2O + Phosphatidylethanolamine (dioctadecanoyl, n-C18:0) -> 2-Acyl-sn-glycero-3-phosphoethanolamine (n-C18:0) + H+ + Octadecanoate (n-C18:0) | periplasm | 3.1.1.32 | - | -
Phospholipase A1 (phosphatidylethanolamine, n-C18:1) (periplasm) | H2O + Phosphatidylethanolamine (dioctadec-11-enoyl, n-C18:1) -> 2-Acyl-sn-glycero-3-phosphoethanolamine (n-C18:1) + H+ + Octadecenoate (n-C18:1) | periplasm | - | - | -
Phospholipase A1 (phosphatidylglycerol, n-C16:1) (periplasm) | H2O + Phosphatidylglycerol (dihexadec-9-enoyl, n-C16:1) -> 2-Acyl-sn-glycero-3-phosphoglycerol (n-C16:1) + H+ + Hexadecenoate (n-C16:1) | periplasm | - | - | -
Phospholipase A1 (phosphatidylglycerol, n-C18:0) (periplasm) | H2O + Phosphatidylglycerol (dioctadecanoyl, n-C18:0) -> 2-Acyl-sn-glycero-3-phosphoglycerol (n-C18:0) + H+ + Octadecanoate (n-C18:0) | periplasm | - | - | -

Genes: WP_029386373.1, WP_049976909.1, WP_049976926.1, WP_029383354.1, WP_078648153.1, WP_078648195.1, WP_029383211.1, WP_029384035.1, WP_047121705.1, WP_099053770.1, WP_029382148.1, WP_029384515.1, WP_047121472.1, WP_079025155.1, WP_029382992.1, WP_029383741.1, WP_029384313.1, WP_029386227.1, WP_099053780.1, WP_029382776.1, WP_029386512.1, WP_029382730.1, WP_029384096.1

Subsystem: Glycerophospholipid metabolism